Organism: Calidithermus roseus. Proteins placed by automatic annotation (unreviewed entries).

Sub-pathway: L-leucine from 3-methyl-2-oxobutanoate
Step 1 of 4: 2-isopropylmalate synthase (EC 2.3.3.13). Genes: leuA (Mrose_00248, A0A399F2Z8)
  3-methyl-2-oxobutanoate + acetyl-CoA + H2O = (2S)-2-isopropylmalate + CoA + H(+) [RHEA:21524]
Step 2 of 4: 3-isopropylmalate dehydratase (EC 4.2.1.33). Genes: leuC1 (Mrose_02035, A0A399EME7), leuD1 (Mrose_02036, A0A399EPA6), hacA (Mrose_00736, A0A399EY62), hacB (Mrose_00735, A0A399F1K9)
  (2R,3S)-3-isopropylmalate = (2S)-2-isopropylmalate [RHEA:32287]
Step 3 of 4: 3-isopropylmalate dehydrogenase (EC 1.1.1.85). Genes: leuB (Mrose_02037, A0A399ERY9)
  (2R,3S)-3-isopropylmalate + NAD(+) = 4-methyl-2-oxopentanoate + CO2 + NADH [RHEA:32271]
Step 4 of 4: branched-chain-amino-acid transaminase (EC 2.6.1.42). Genes: ilvE (Mrose_00739, A0A399EZ79)
  L-valine + 2-oxoglutarate = 3-methyl-2-oxobutanoate + L-glutamate [RHEA:24813]
  L-isoleucine + 2-oxoglutarate = (S)-3-methyl-2-oxopentanoate + L-glutamate [RHEA:24801]
  L-leucine + 2-oxoglutarate = 4-methyl-2-oxopentanoate + L-glutamate [RHEA:18321]

Pathway: L-leucine biosynthesis (amino-acid biosynthesis) in Calidithermus roseus.
